Ribosome - Rhizobium indicum
KEGG pathway rii03010
Organism: Rhizobium indicum (Prokaryotes > Bacteria > Alphaproteobacteria > Rhizobium)
Projected from a reference pathway through KEGG orthologs, so not all of it need apply to this organism.
Class: Genetic Information Processing > Translation

## Genes
FFM53_013020: 16S ribosomal RNA [K01977]
FFM53_015670: 16S ribosomal RNA [K01977]
FFM53_017665: 16S ribosomal RNA [K01977]
FFM53_013005: 23S ribosomal RNA [K01980]
FFM53_015685: 23S ribosomal RNA [K01980]
FFM53_017680: 23S ribosomal RNA [K01980]
rrf (FFM53_013000): 5S ribosomal RNA [K01985]
rrf (FFM53_015690): 5S ribosomal RNA [K01985]
rrf (FFM53_017685): 5S ribosomal RNA [K01985]
rpsA (FFM53_012800): 30S ribosomal protein S1 [K02945]
rpsB (FFM53_002405): 30S ribosomal protein S2 [K02967]
rpsC (FFM53_003880): 30S ribosomal protein S3 [K02982]
rpsD (FFM53_000410): 30S ribosomal protein S4 [K02986]
rpsE (FFM53_003825): 30S ribosomal protein S5 [K02988]
rpsF (FFM53_005230): 30S ribosomal protein S6 [K02990]
rpsG (FFM53_003930): 30S ribosomal protein S7 [K02992]
rpsH (FFM53_003840): 30S ribosomal protein S8 [K02994]
rpsI (FFM53_004620): 30S ribosomal protein S9 [K02996]
rpsJ (FFM53_003915): 30S ribosomal protein S10 [K02946]
rpsK (FFM53_003795): 30S ribosomal protein S11 [K02948]
FFM53_003935: 30S ribosomal protein S12 [K02950]
rpsM (FFM53_003800): 30S ribosomal protein S13 [K02952]
rpsN (FFM53_003845): 30S ribosomal protein S14 [K02954]
rpsO (FFM53_012690): 30S ribosomal protein S15 [K02956]
rpsP (FFM53_014265): 30S ribosomal protein S16 [K02959]
rpsQ (FFM53_003865): 30S ribosomal protein S17 [K02961]
FFM53_005235: 30S ribosomal protein S18 [K02963]
rpsS (FFM53_003890): 30S ribosomal protein S19 [K02965]
rpsT (FFM53_011395): 30S ribosomal protein S20 [K02968]
FFM53_006695: 30S ribosomal protein S21 [K02970]
FFM53_016530: 30S ribosomal protein S21 [K02970]
FFM53_028060: 30S ribosomal protein S21 [K02970]
FFM53_034845: 30S ribosomal protein S21 [K02970]
rplA (FFM53_003965): 50S ribosomal protein L1 [K02863]
rplB (FFM53_003895): 50S ribosomal protein L2 [K02886]
rplC (FFM53_003910): 50S ribosomal protein L3 [K02906]
rplD (FFM53_003905): 50S ribosomal protein L4 [K02926]
rplE (FFM53_003850): 50S ribosomal protein L5 [K02931]
rplF (FFM53_003835): 50S ribosomal protein L6 [K02933]
rplI (FFM53_005245): 50S ribosomal protein L9 [K02939]
rplJ (FFM53_003960): 50S ribosomal protein L10 [K02864]
rplK (FFM53_003970): 50S ribosomal protein L11 [K02867]
rplL (FFM53_003955): 50S ribosomal protein L7/L12 [K02935]
rplM (FFM53_004615): 50S ribosomal protein L13 [K02871]
rplN (FFM53_003860): 50S ribosomal protein L14 [K02874]
FFM53_003815: 50S ribosomal protein L15 [K02876]
rplP (FFM53_003875): 50S ribosomal protein L16 [K02878]
rplQ (FFM53_003785): 50S ribosomal protein L17 [K02879]
rplR (FFM53_003830): 50S ribosomal protein L18 [K02881]
rplS (FFM53_014250): 50S ribosomal protein L19 [K02884]
rplT (FFM53_011925): 50S ribosomal protein L20 [K02887]
rplU (FFM53_013650): 50S ribosomal protein L21 [K02888]
rplV (FFM53_003885): 50S ribosomal protein L22 [K02890]
FFM53_003900: 50S ribosomal protein L23 [K02892]
rplX (FFM53_003855): 50S ribosomal protein L24 [K02895]
FFM53_019705: 50S ribosomal protein L25/general stress protein Ctc [K02897]
rpmA (FFM53_013645): 50S ribosomal protein L27 [K02899]
rpmB (FFM53_015330): 50S ribosomal protein L28 [K02902]
rpmC (FFM53_003870): 50S ribosomal protein L29 [K02904]
rpmD (FFM53_003820): 50S ribosomal protein L30 [K02907]
rpmE (FFM53_017120): 50S ribosomal protein L31 [K02909]
FFM53_013870: 50S ribosomal protein L32 [K02911]
rpmG (FFM53_004275): 50S ribosomal protein L33 [K02913]
rpmH (FFM53_010955): 50S ribosomal protein L34 [K02914]
rpmI (FFM53_011930): 50S ribosomal protein L35 [K02916]
rpmJ (FFM53_016970): 50S ribosomal protein L36 [K02919]
